MapMan bin: Chromatin organisation > DNA methylation > RNA-directed DNA methylation (RdDM) pathway > RNA polymerase-IV-positioning factor (SHH)
Species: Triticum dicoccoides
Database: MapMan bin assignment (PLAZA 5.0)
Identifier: 12.5.1.7
Parent bin: Chromatin organisation > DNA methylation > RNA-directed DNA methylation (RdDM) pathway

Genes assigned to this bin (7):
LOC119336654, LOC119301339, LOC119334735, TRIDC5BG032020, TRIDC6AG061630, LOC119314840, TRIDC6BG068490
